Pantoea_conspicua (RamanLab/Metabolic-Modelling-of-the-ISS-Microbiome): D-Glutamine and D-glutamate metabolism
Organism: Pantoea conspicua
3 reactions and 2 genes.
The model file names no subsystems; reactions are grouped by the subsystem or pathway that their identifiers have in BiGG, VMH, KEGG or MetaCyc, so a group may be only a fragment of its pathway.

reaction | equation | compartment | EC | gene rule | PMID
glutamate racemase | L-Glutamate <=> D-Glutamate | cytosol | 5.1.1.3 | HA41_RS06215 and HA41_RS05705 | -
UDP-N-acetylmuramoyl-L-alanine:D-glutamate ligase(ADP-forming) | ATP + UDP-N-acetylmuramoyl-L-alanine + D-Glutamate => ADP + UDP-N-acetylmuramoyl-L-alanyl-D-glutamate + Phosphate + H+ | cytosol | 6.3.2.9 | - | -
UDP-N-acetylmuramate:L-alanine ligase (ADP-forming) | L-Alanine + ATP + UDP-MurNAc => ADP + Phosphate + UDP-N-acetylmuramoyl-L-alanine + H+ | cytosol | 6.3.2.8 | - | -